Pathway: Pentose phosphate pathway - Mycoplasmoides genitalium G37
KEGG pathway mge00030
Organism: Mycoplasmoides genitalium G37 (Prokaryotes > Bacteria > Mycoplasmatota > Mycoplasmoides)
Genes are placed on KEGG's reference pathway by orthology. The organism may not use every step.
Class: Metabolism > Carbohydrate metabolism

Pentose phosphate pathway (Pentose phosphate cycle) (module M00004, partly present)
1. beta-D-Glucose 6-phosphate => D-Glucono-1,5-lactone 6-phosphate. Reaction R02736 or R10907. No gene is listed for this step.
2. D-Glucono-1,5-lactone 6-phosphate => 6-Phospho-D-gluconate. Reaction R02035. No gene is listed for this step.
3. 6-Phospho-D-gluconate => D-Ribulose 5-phosphate. Reaction R01528 or R10221. No gene is listed for this step.
4. D-Ribulose 5-phosphate <=> D-Xylulose 5-phosphate (R01529, EC 5.1.3.1). Catalysed by ribulose-phosphate 3-epimerase: rpe (MG_112).
5. From the product of step 3: D-Ribulose 5-phosphate <=> D-Ribose 5-phosphate. D-Ribose 5-phosphate <=> D-Ribulose 5-phosphate (R01056, EC 5.3.1.6). Catalysed by ribose 5-phosphate isomerase B: rpiB (MG_396).
6. D-Ribose 5-phosphate + D-Xylulose 5-phosphate <=> Sedoheptulose 7-phosphate + D-Glyceraldehyde 3-phosphate. Sedoheptulose 7-phosphate + D-Glyceraldehyde 3-phosphate <=> D-Ribose 5-phosphate + D-Xylulose 5-phosphate (R01641, EC 2.2.1.1). Catalysed by transketolase: tkt (MG_066).
7. Sedoheptulose 7-phosphate + D-Glyceraldehyde 3-phosphate <=> D-Erythrose 4-phosphate + D-Fructose 6-phosphate. Reaction R08575. No gene is listed for this step.
8. D-Erythrose 4-phosphate + D-Xylulose 5-phosphate <=> D-Fructose 6-phosphate + D-Glyceraldehyde 3-phosphate. D-Fructose 6-phosphate + D-Glyceraldehyde 3-phosphate <=> D-Erythrose 4-phosphate + D-Xylulose 5-phosphate (R01067, EC 2.2.1.1). Catalysed by transketolase: tkt.
9. D-Fructose 6-phosphate <=> alpha-D-Glucose 6-phosphate. alpha-D-Glucose 6-phosphate <=> D-Fructose 6-phosphate (R13199, EC 5.3.1.9). Catalysed by glucose-6-phosphate isomerase: pgi (MG_111).
10. alpha-D-Glucose 6-phosphate <=> beta-D-Glucose 6-phosphate (R02739, EC 5.3.1.9). Catalysed by glucose-6-phosphate isomerase: pgi.

Formaldehyde assimilation, ribulose monophosphate pathway (module M00345, partly present)
1. D-Ribulose 5-phosphate + Formaldehyde <=> D-arabino-Hex-3-ulose 6-phosphate. Reaction R05338. No gene is listed for this step.
2. D-arabino-Hex-3-ulose 6-phosphate <=> D-Fructose 6-phosphate. Reaction R05339. No gene is listed for this step.
3. D-Fructose 6-phosphate => D-Fructose 1,6-bisphosphate. ATP + D-Fructose 6-phosphate <=> ADP + D-Fructose 1,6-bisphosphate (R00756, EC 2.7.1.11). Catalysed by 6-phosphofructokinase 1: pfk (MG_215).
4. D-Fructose 1,6-bisphosphate <=> D-Glyceraldehyde 3-phosphate. D-Fructose 1,6-bisphosphate <=> Glycerone phosphate + D-Glyceraldehyde 3-phosphate (R01068, EC 4.1.2.13). Catalysed by fructose-bisphosphate aldolase, class II: fba (MG_023).

Further reactions
* D-Ribose 5-phosphate <=> 5-Phospho-alpha-D-ribose 1-diphosphate. ATP + D-Ribose 5-phosphate <=> AMP + 5-Phospho-alpha-D-ribose 1-diphosphate (R01049, EC 2.7.6.1). Catalysed by ribose-phosphate pyrophosphokinase: prs (MG_058).
* alpha-D-Glucose 6-phosphate <=> beta-D-Fructose 6-phosphate (R02740, EC 5.3.1.9). Catalysed by glucose-6-phosphate isomerase: pgi.
* 2-Deoxy-D-ribose 5-phosphate <=> D-Glyceraldehyde 3-phosphate. 2-Deoxy-D-ribose 5-phosphate <=> D-Glyceraldehyde 3-phosphate + Acetaldehyde (R01066, EC 4.1.2.4). Catalysed by deoxyribose-phosphate aldolase: deoC (MG_050).

Modules complete in this genome
* PRPP biosynthesis, ribose-5P => PRPP (M00005)
